Pathway: Oxidative phosphorylation - Spodoptera litura (tobacco cutworm)
KEGG pathway sliu00190
Organism: Spodoptera litura (tobacco cutworm) (Eukaryotes > Animals > Insects > Lepidoptera)
Projected from a reference pathway through KEGG orthologs, so not all of it need apply to this organism.
Class: Metabolism > Energy metabolism

Reactions:
- Succinate + Quinone => Fumarate + Hydroquinone. Quinone + Succinate <=> Hydroquinone + Fumarate (R02164, EC 1.3.5.1). Catalysed by succinate dehydrogenase (ubiquinone) flavoprotein subunit: SdhA (111353734), 111360567, 111363847; succinate dehydrogenase (ubiquinone) iron-sulfur subunit: 111354437, 111357155; succinate dehydrogenase (ubiquinone) cytochrome b560 subunit: 111357468, 111360993; succinate dehydrogenase (ubiquinone) membrane anchor subunit: SdhD (111350483).
- Ubiquinone + NADH + H+ => Ubiquinol + NAD+. Ubiquinone + NADH + H+ + 4 H+ <=> Ubiquinol + NAD+ + 4 H+ (R11945, EC 7.1.1.2). Catalysed by NADH-ubiquinone oxidoreductase chain 1: ND1 (17427405); NADH-ubiquinone oxidoreductase chain 2: ND2 (17427408); NADH-ubiquinone oxidoreductase chain 3: ND3 (17427399); NADH-ubiquinone oxidoreductase chain 4: ND4 (17427401); NADH-ubiquinone oxidoreductase chain 4L: ND4L (17427402); NADH-ubiquinone oxidoreductase chain 5: ND5 (17427400); NADH-ubiquinone oxidoreductase chain 6: ND6 (17427403); NADH dehydrogenase (ubiquinone) Fe-S protein 1: ND-75 (111354151); NADH dehydrogenase (ubiquinone) Fe-S protein 2: 111352782, ND-49 (111354754), 111354755; NADH dehydrogenase (ubiquinone) Fe-S protein 3: ND-30 (111349343), 111352890; NADH dehydrogenase (ubiquinone) Fe-S protein 7: 111347857, 111350338; NADH dehydrogenase (ubiquinone) Fe-S protein 8: Ndufs8 (111359722), 111360894; NADH dehydrogenase (ubiquinone) flavoprotein 1: ND-51 (111352265); NADH dehydrogenase (ubiquinone) flavoprotein 2: 111352992, ND-24 (111359096).
- Ubiquinone + Succinate <=> Ubiquinol + Fumarate (R13223, EC 1.3.5.1). Catalysed by succinate dehydrogenase (ubiquinone) flavoprotein subunit: SdhA, 111360567, 111363847; succinate dehydrogenase (ubiquinone) iron-sulfur subunit: 111354437, 111357155.

Other genes on the map:
- ND-18 (111364542): NADH dehydrogenase [ubiquinone] iron-sulfur protein 4, mitochondrial [K03937]
- 111347855: NADH dehydrogenase [ubiquinone] iron-sulfur protein 5-like [K03938]
- 111348957: NADH dehydrogenase [ubiquinone] iron-sulfur protein 5-like [K03938]
- ND-13A (111352452): probable NADH dehydrogenase [ubiquinone] iron-sulfur protein 6, mitochondrial [K03939]
- 111352949: uncharacterized protein LOC111352949 [K03945]
- ND-B8 (111355101): NADH dehydrogenase [ubiquinone] 1 alpha subcomplex subunit 2 [K03946]
- ND-MLRQ (111356186): cytochrome c oxidase subunit NDUFA4 [K03948]
- ND-13B (111353144): NADH dehydrogenase [ubiquinone] 1 alpha subcomplex subunit 5-like [K03949]
- 111362787: NADH dehydrogenase [ubiquinone] 1 alpha subcomplex subunit 6 [K03950]
- 111362788: NADH dehydrogenase [ubiquinone] 1 alpha subcomplex subunit 6-like [K03950]
- 111360043: NADH dehydrogenase [ubiquinone] 1 alpha subcomplex subunit 7-like [K03951]
- 111350067: NADH dehydrogenase [ubiquinone] 1 alpha subcomplex subunit 8 [K03952]
- ND-39 (111358201): NADH dehydrogenase [ubiquinone] 1 alpha subcomplex subunit 9, mitochondrial [K03953]
- ND-42 (111350849): NADH dehydrogenase [ubiquinone] 1 alpha subcomplex subunit 10, mitochondrial [K03954]
- ND-ACP (111347928): acyl carrier protein, mitochondrial isoform X1 [K03955]
- ND-B14.7 (111364808): NADH dehydrogenase [ubiquinone] 1 alpha subcomplex subunit 11 [K03956]
- ND-B17.2 (111349934): probable NADH dehydrogenase [ubiquinone] 1 alpha subcomplex subunit 12 [K11352]
- 111361042: probable NADH dehydrogenase [ubiquinone] 1 alpha subcomplex subunit 12 [K11352]
- ND-B16.6 (111355045): NADH dehydrogenase [ubiquinone] 1 alpha subcomplex subunit 13 [K11353]
- ND-MNLL (111360772): NADH dehydrogenase [ubiquinone] 1 beta subcomplex subunit 1 [K03957]
- 111355405: NADH dehydrogenase [ubiquinone] 1 beta subcomplex subunit 2, mitochondrial-like [K03958]
- ND-B12 (111350911): NADH dehydrogenase [ubiquinone] 1 beta subcomplex subunit 3 [K03959]
- 111357420: uncharacterized protein LOC111357420 [K03960]
- ND-SGDH (111353742): NADH dehydrogenase [ubiquinone] 1 beta subcomplex subunit 5, mitochondrial [K03961]
- ND-B17 (111353441): uncharacterized protein LOC111353441 [K03962]
- ND-B18 (111349452): NADH dehydrogenase [ubiquinone] 1 beta subcomplex subunit 7 [K03963]
- ND-ASHI (111357941): NADH dehydrogenase [ubiquinone] 1 beta subcomplex subunit 8, mitochondrial [K03964]
- ND-B22 (111350870): NADH dehydrogenase [ubiquinone] 1 beta subcomplex subunit 9 [K03965]
- 111351036: NADH dehydrogenase [ubiquinone] 1 beta subcomplex subunit 9-like [K03965]
- ND-PDSW (111359860): NADH dehydrogenase [ubiquinone] 1 beta subcomplex subunit 10 [K03966]
- NP15.6 (111351646): NADH dehydrogenase [ubiquinone] 1 beta subcomplex subunit 11, mitochondrial [K11351]
- ND-B14.5B (111348559): NADH dehydrogenase [ubiquinone] 1 subunit C2 [K03968]
- 111352633: cytochrome b-c1 complex subunit Rieske, mitochondrial [K00411; EC 7.1.1.8]
- 111360860: uncharacterized protein LOC111360860 [K00411; EC 7.1.1.8]
- CYTB (17427404): cytochrome b [K00412]
- Cyt-c1 (111358950): cytochrome c1-2, heme protein, mitochondrial [K00413]
- UQCR-C2 (111358765): cytochrome b-c1 complex subunit 2, mitochondrial-like [K00415]
- 111362175: cytochrome b-c1 complex subunit 2, mitochondrial-like [K00415]
- 111357069: uncharacterized protein LOC111357069 [K00416]
- 111360417: cytochrome b-c1 complex subunit 6, mitochondrial-like [K00416]
- Uccr (111362892): cytochrome b-c1 complex subunit 7-like [K00417]
- UQCR-Q (111363248): cytochrome b-c1 complex subunit 8 [K00418]
- ox (111360104): cytochrome b-c1 complex subunit 9 [K00419]
- Uqcr11 (111362872): cytochrome b-c1 complex subunit 10 [K00420]
- Cox10 (111351622): protoheme IX farnesyltransferase, mitochondrial [K02257; EC 2.5.1.141]
- COX3 (17427398): cytochrome c oxidase subunit III [K02262]
- COX1 (17427394): cytochrome c oxidase subunit I [K02256; EC 7.1.1.9]
- COX2 (17427395): cytochrome c oxidase subunit II [K02261]
- 111350989: cytochrome c oxidase subunit 4 isoform 1, mitochondrial-like [K02263]
- COX5A (111353435): cytochrome c oxidase subunit 5A, mitochondrial [K02264]
- 111348901: cytochrome c oxidase subunit 5B, mitochondrial-like [K02265]
- 111351079: cytochrome c oxidase subunit 5B, mitochondrial-like [K02265]
- 111347772: cytochrome c oxidase subunit 6A1, mitochondrial [K02266]
- 111358735: cytochrome c oxidase subunit 6B1 [K02267]
- cype (111350887): cytochrome c oxidase subunit 6C-like [K02268]
- 111348612: cytochrome c oxidase subunit 7A2, mitochondrial-like [K02270]
- Cox11 (111358809): cytochrome c oxidase assembly protein COX11, mitochondrial [K02258]
- 111357359: cytochrome c oxidase assembly protein COX15 homolog [K02259; EC 1.17.99.9]
- 111348919: cytochrome c-like [K08738]
- 111353983: cytochrome c [K08738]
- blw (111363660): ATP synthase subunit alpha, mitochondrial [K02132]
- LOC111351438 (111351438): ATP synthase subunit beta, mitochondrial-like [K02133; EC 7.1.2.2]
- Atpsyn-beta (111355524): ATP synthase subunit beta, mitochondrial [K02133; EC 7.1.2.2]
- LOC111355545 (111355545): ATP synthase subunit beta, mitochondrial-like [K02133; EC 7.1.2.2]
- LOC111361004 (111361004): ATP synthase subunit gamma, mitochondrial-like isoform X1 [K02136]
- LOC111364697 (111364697): ATP synthase subunit gamma, mitochondrial [K02136]
- ATPsyndelta (111348635): ATP synthase subunit delta, mitochondrial [K02134]
- sun (111363536): protein stunted isoform X1 [K02135]
- ATPsynO (111357697): ATP synthase subunit O, mitochondrial [K02137]
- 111362130: ATP synthase subunit O, mitochondrial-like [K02137]
- 111362142: ATP synthase subunit O, mitochondrial-like [K02137]
- ATP6 (17427397): ATP synthase F0 subunit 6 [K02126]
- ATPsynB (111348684): LOW QUALITY PROTEIN: ATP synthase subunit b, mitochondrial [K02127]
- LOC111362044 (111362044): ATP synthase subunit b, mitochondrial-like [K02127]
- ATPsynC (111356109): ATP synthase lipid-binding protein, mitochondrial [K02128]
- LOC111350295 (111350295): ATP synthase subunit d, mitochondrial-like [K02138]
- ATPsynD (111359150): ATP synthase subunit d, mitochondrial [K02138]
- ATPsynE (111351386): ATP synthase subunit e, mitochondrial [K02129]
- ATPsynF (111359829): putative ATP synthase subunit f, mitochondrial [K02130]
- ATPsynG (111353198): ATP synthase subunit g, mitochondrial [K02140]
- 111357986: ATP synthase subunit g, mitochondrial-like [K02140]
- ATPsynCF6 (111350368): ATP synthase-coupling factor 6, mitochondrial [K02131]
- 111352919: ATP synthase-coupling factor 6, mitochondrial-like [K02131]
- ATP8 (17427396): ATP synthase F0 subunit 8 [K02125]
- 111356441: V-type proton ATPase catalytic subunit [K02145; EC 7.1.2.2]
- Vha55 (111357083): V-type proton ATPase subunit [K02147]
- Vha44 (111364644): V-type proton ATPase subunit [K02148]

Modules complete in this genome:
- NADH:ubiquinone oxidoreductase, mitochondria (M00142)
- NADH dehydrogenase (ubiquinone) Fe-S protein/flavoprotein complex, mitochondria (M00143)
- Succinate dehydrogenase (ubiquinone) (M00148)
- Cytochrome bc1 complex respiratory unit (M00151)
- F-type ATPase, eukaryotes (M00158)
- V-type ATPase, eukaryotes (M00160)
